MapMan bin: Nucleotide metabolism > purines > GMP biosynthesis > AMP deaminase activities > membrane-associated AMP deaminase (FAC1)
Species: Oryza sativa ssp. indica
Database: MapMan bin assignment (PLAZA 5.0)
Identifier: 6.1.2.1.1
Parent bin: Nucleotide metabolism > purines > GMP biosynthesis > AMP deaminase activities

Genes assigned to this bin (1):
- OsR498G0715013300.01
